Peptidoglycan biosynthesis - Methylophilus medardicus
KEGG pathway mmec00550
Organism: Methylophilus medardicus (Prokaryotes > Bacteria > Betaproteobacteria > Methylophilus)
The steps and any description are KEGG's general ones. This genome's genes are matched to them by orthology.
Only part of this genome's gene assignments is listed here.
Class: Metabolism > Glycan biosynthesis and metabolism

## Reactions
* UDP-N-acetyl-alpha-D-glucosamine => UDP-N-acetyl-3-(1-carboxyvinyl)-D-glucosamine. Phosphoenolpyruvate + UDP-N-acetyl-alpha-D-glucosamine <=> UDP-N-acetyl-3-(1-carboxyvinyl)-D-glucosamine + Orthophosphate (R00660, EC 2.5.1.7). Catalysed by UDP-N-acetylglucosamine 1-carboxyvinyltransferase: murA (FIU01_01490).
* UDP-N-acetyl-3-(1-carboxyvinyl)-D-glucosamine => UDP-N-acetylmuramate. UDP-N-acetylmuramate + NAD+ <=> UDP-N-acetyl-3-(1-carboxyvinyl)-D-glucosamine + NADH + H+ (R03191, EC 1.3.1.98). Catalysed by UDP-N-acetylmuramate dehydrogenase: murB (FIU01_10665).
* UDPMurNAc(oyl-L-Ala-D-gamma-Glu-L-Lys-D-Ala-D-Ala) + di-trans,poly-cis-Undecaprenyl phosphate => MurAc(oyl-L-Ala-D-gamma-Glu-L-Lys-D-Ala-D-Ala)-diphospho-undecaprenol. UDPMurNAc(oyl-L-Ala-D-gamma-Glu-L-Lys-D-Ala-D-Ala) + di-trans,poly-cis-Undecaprenyl phosphate <=> UMP + MurAc(oyl-L-Ala-D-gamma-Glu-L-Lys-D-Ala-D-Ala)-diphospho-undecaprenol (R05629, EC 2.7.8.13). Catalysed by phospho-N-acetylmuramoyl-pentapeptide-transferase: FIU01_10690.
* MurAc(oyl-L-Ala-D-gamma-Glu-L-Lys-D-Ala-D-Ala)-diphospho-undecaprenol => Undecaprenyl-diphospho-N-acetylmuramoyl-(N-acetylglucosamine)-L-alanyl-gamma-D-glutamyl-L-lysyl-D-alanyl-D-alanine. MurAc(oyl-L-Ala-D-gamma-Glu-L-Lys-D-Ala-D-Ala)-diphospho-undecaprenol + UDP-N-acetyl-alpha-D-glucosamine <=> Undecaprenyl-diphospho-N-acetylmuramoyl-(N-acetylglucosamine)-L-alanyl-gamma-D-glutamyl-L-lysyl-D-alanyl-D-alanine + UDP (R05662, EC 2.4.1.227). Catalysed by UDP-N-acetylglucosamine--N-acetylmuramyl-(pentapeptide) pyrophosphoryl-undecaprenol N-acetylglucosamine transferase: murG (FIU01_10675).
* UDP-N-acetylmuramoyl-L-alanyl-D-glutamate => UDP-N-acetylmuramoyl-L-alanyl-gamma-D-glutamyl-meso-2,6-diaminopimelate. ATP + UDP-N-acetylmuramoyl-L-alanyl-D-glutamate + meso-2,6-Diaminoheptanedioate <=> ADP + Orthophosphate + UDP-N-acetylmuramoyl-L-alanyl-gamma-D-glutamyl-meso-2,6-diaminopimelate (R02788, EC 6.3.2.13). Catalysed by UDP-N-acetylmuramoyl-L-alanyl-D-glutamate--2,6-diaminopimelate ligase: FIU01_10700.
* UDP-N-acetylmuramoyl-L-alanyl-D-glutamyl-6-carboxy-L-lysyl-D-alanyl-D-alanine + di-trans,poly-cis-Undecaprenyl phosphate => Undecaprenyl-diphospho-N-acetylmuramoyl-L-alanyl-D-glutamyl-meso-2,6-diaminopimeloyl-D-alanyl-D-alanine. UDP-N-acetylmuramoyl-L-alanyl-D-glutamyl-6-carboxy-L-lysyl-D-alanyl-D-alanine + di-trans,poly-cis-Undecaprenyl phosphate <=> UMP + Undecaprenyl-diphospho-N-acetylmuramoyl-L-alanyl-D-glutamyl-meso-2,6-diaminopimeloyl-D-alanyl-D-alanine (R05630, EC 2.7.8.13). Catalysed by phospho-N-acetylmuramoyl-pentapeptide-transferase: FIU01_10690.
* Undecaprenyl-diphospho-N-acetylmuramoyl-L-alanyl-D-glutamyl-meso-2,6-diaminopimeloyl-D-alanyl-D-alanine => Undecaprenyl-diphospho-N-acetylmuramoyl-(N-acetylglucosamine)-L-alanyl-D-glutamyl-meso-2,6-diaminopimeloyl-D-alanyl-D-alanine. Undecaprenyl-diphospho-N-acetylmuramoyl-L-alanyl-D-glutamyl-meso-2,6-diaminopimeloyl-D-alanyl-D-alanine + UDP-N-acetyl-alpha-D-glucosamine <=> Undecaprenyl-diphospho-N-acetylmuramoyl-(N-acetylglucosamine)-L-alanyl-D-glutamyl-meso-2,6-diaminopimeloyl-D-alanyl-D-alanine + UDP (R05032, EC 2.4.1.227). Catalysed by UDP-N-acetylglucosamine--N-acetylmuramyl-(pentapeptide) pyrophosphoryl-undecaprenol N-acetylglucosamine transferase: murG.
* UDP-N-acetyl-3-(1-carboxyvinyl)-D-glucosamine => UDP-N-acetylmuramate. UDP-N-acetylmuramate + NADP+ <=> UDP-N-acetyl-3-(1-carboxyvinyl)-D-glucosamine + NADPH + H+ (R03192, EC 1.3.1.98). Catalysed by UDP-N-acetylmuramate dehydrogenase: murB.
* trans,trans-Farnesyl diphosphate => di-trans,poly-cis-Undecaprenyl diphosphate. trans,trans-Farnesyl diphosphate + 8 Isopentenyl diphosphate <=> di-trans,poly-cis-Undecaprenyl diphosphate + 8 Diphosphate (R06447, EC 2.5.1.31). Catalysed by undecaprenyl diphosphate synthase: uppS (FIU01_04530).
* di-trans,poly-cis-Undecaprenyl diphosphate => di-trans,poly-cis-Undecaprenyl phosphate. di-trans,poly-cis-Undecaprenyl diphosphate + H2O <=> di-trans,poly-cis-Undecaprenyl phosphate + Orthophosphate (R05627, EC 3.6.1.27). Catalysed by undecaprenyl-diphosphatase: FIU01_11940.

## Other genes on the map
* ftsW (FIU01_10680): peptidoglycan glycosyltransferase [K03588; EC 2.4.99.28]
* mtgA (FIU01_11870): peptidoglycan glycosyltransferase [K03814; EC 2.4.99.28]
* mrdA (FIU01_00340): penicillin-binding protein 2 [K05515; EC 3.4.16.4]
* rodA (FIU01_00335): peptidoglycan glycosyltransferase [K05837; EC 2.4.99.28]
